Riboflavin biosynthesis in Aestuariirhabdus litorea

Class: Cofactor biosynthesis. Proteins placed by automatic annotation (unreviewed entries).

Sub-pathway: 2-hydroxy-3-oxobutyl phosphate from D-ribulose 5-phosphate
Step 1 of 1: 3,4-dihydroxy-2-butanone-4-phosphate synthase (EC 4.1.99.12). Genes: ribB (D0544_00290, A0A3P3VPN3)
  D-ribulose 5-phosphate = (2S)-2-hydroxy-3-oxobutyl phosphate + formate + H(+) [RHEA:18457]

Sub-pathway: 5-amino-6-(D-ribitylamino)uracil from GTP
Step 1 of 4: GTP cyclohydrolase II (EC 3.5.4.25). Genes: ribA (D0544_00320, A0A3P3VLJ4)
  GTP + 4 H2O = 2,5-diamino-6-hydroxy-4-(5-phosphoribosylamino)-pyrimidine + formate + 2 phosphate + 3 H(+) [RHEA:23704]
Step 2 of 4: diaminohydroxyphosphoribosylaminopyrimidine deaminase (EC 3.5.4.26); 5-amino-6-(5-phosphoribosylamino)uracil reductase (EC 1.1.1.193). Genes: ribD (D0544_00280, A0A3P3VMN1)
  2,5-diamino-6-hydroxy-4-(5-phosphoribosylamino)-pyrimidine + H2O + H(+) = 5-amino-6-(5-phospho-D-ribosylamino)uracil + NH4(+) [RHEA:21868]
  5-amino-6-(5-phospho-D-ribitylamino)uracil + NADP(+) = 5-amino-6-(5-phospho-D-ribosylamino)uracil + NADPH + H(+) [RHEA:17845]

Sub-pathway: riboflavin from 2-hydroxy-3-oxobutyl phosphate and 5-amino-6-(D-ribitylamino)uracil
Step 1 of 2: 6,7-dimethyl-8-ribityllumazine synthase (EC 2.5.1.78). Genes: ribH (D0544_00295, A0A3P3VLU6)
  (2S)-2-hydroxy-3-oxobutyl phosphate + 5-amino-6-(D-ribitylamino)uracil = 6,7-dimethyl-8-(1-D-ribityl)lumazine + phosphate + 2 H2O + H(+) [RHEA:26152]
